Molybdopterin biosynthesis in Gordonia otitidis NBRC 100426

Class: Cofactor biosynthesis. Proteins placed by automatic annotation (unreviewed entries).

Member: molybdopterin molybdotransferase (EC 2.10.1.1). Genes: moeA (GOOTI_169_00310, H5TPX5), moeA (GOOTI_190_00160, H5TR66)
  adenylyl-molybdopterin + molybdate = Mo-molybdopterin + AMP + H(+) [RHEA:35047]
Member: GTP 3',8-cyclase (EC 4.1.99.22). Genes: moaA (GOOTI_256_00470, H5TUC1)
  GTP + AH2 + S-adenosyl-L-methionine = (8S)-3',8-cyclo-7,8-dihydroguanosine 5'-triphosphate + 5'-deoxyadenosine + L-methionine + A + H(+) [RHEA:49576]
Member: cyclic pyranopterin monophosphate synthase (EC 4.6.1.17). Genes: moaC (GOOTI_256_00420, H5TUB6)
  (8S)-3',8-cyclo-7,8-dihydroguanosine 5'-triphosphate = cyclic pyranopterin phosphate + diphosphate [RHEA:49580]
Other members. Genes: moaB (GOOTI_256_00430, H5TUB7)
